Organism: Halomonas fontilapidosi. Proteins placed by automatic annotation (unreviewed entries).

Sub-pathway: phosphatidylethanolamine from CDP-diacylglycerol
Step 2 of 2: phosphatidylserine decarboxylase (EC 4.1.1.65). Genes: psd (FHR95_002298, A0A7W5DKP6)
  a 1,2-diacyl-sn-glycero-3-phospho-L-serine + H(+) = a 1,2-diacyl-sn-glycero-3-phosphoethanolamine + CO2 [RHEA:20828]

Pathway: phosphatidylethanolamine biosynthesis (phospholipid metabolism) in Halomonas fontilapidosi.
